UMP biosynthesis via salvage pathway in Kumtagia ephedrae

Class: Pyrimidine metabolism. Proteins placed by automatic annotation (unreviewed entries).

Sub-pathway: UMP from uracil
Step 1 of 1: uracil phosphoribosyltransferase (EC 2.4.2.9). Genes: upp (C7I84_22795, A0A2P7RZN2)
  UMP + diphosphate = 5-phospho-alpha-D-ribose 1-diphosphate + uracil [RHEA:13017]
